Molybdopterin biosynthesis in Gonapodya prolifera JEL478

Class: Cofactor biosynthesis. Proteins placed by automatic annotation (unreviewed entries).

Member: molybdopterin synthase (EC 2.8.1.12). Genes: M427DRAFT_55191 (A0A139AJ71)
  2 [molybdopterin-synthase sulfur-carrier protein]-C-terminal-Gly-aminoethanethioate + cyclic pyranopterin phosphate + H2O = molybdopterin + 2 [molybdopterin-synthase sulfur-carrier protein]-C-terminal Gly-Gly + 2 H(+) [RHEA:26333]
Member: molybdopterin molybdotransferase (EC 2.10.1.1); molybdopterin adenylyltransferase (EC 2.7.7.75). Genes: M427DRAFT_154003 (A0A139AKJ0)
  adenylyl-molybdopterin + molybdate = Mo-molybdopterin + AMP + H(+) [RHEA:35047]
  molybdopterin + ATP + H(+) = adenylyl-molybdopterin + diphosphate [RHEA:31331]
Member: GTP 3',8-cyclase (EC 4.1.99.22). Genes: M427DRAFT_95630 (A0A139AR94)
  GTP + AH2 + S-adenosyl-L-methionine = (8S)-3',8-cyclo-7,8-dihydroguanosine 5'-triphosphate + 5'-deoxyadenosine + L-methionine + A + H(+) [RHEA:49576]
